A KEGG organism pathway
Organism: Nostoc linckia (Prokaryotes > Bacteria > Cyanobacteriota > Nostoc)
The steps and any description are KEGG's general ones. This genome's genes are matched to them by orthology.
Only part of this genome's gene assignments is listed here.

Genes
- NIES25_54880: cell wall hydrolase/autolysin [K01448; EC 3.5.1.28]
- NIES25_10480: putative multidrug efflux pump, HlyD family protein [K03585]

Name of this pathway: Cationic antimicrobial peptide (CAMP) resistance - Nostoc linckia
KEGG pathway nlk01503
Class: Human Diseases > Drug resistance: antimicrobial

Cationic antimicrobial peptides (CAMPs) play an important role in host defense against microbial infection and are key components of the innate immune response. These are found among all classes of life ranging from prokaryotes to humans. In addition to the natural peptides, thousands of synthetic variants have been produced. CAMPs weaken the integrity of the bacterial inner and outer membranes and subsequently kill bacterial cells. On the other hand, bacteria have developed a number of mechanisms against CAMPs. These resistance mechanisms include decreased affinity to CAMPs by substitution of anionic cell surface constituents with cationic molecules; biosynthesis and crosslinking of cell envelope components; external trapping mechanisms that bind or neutralize the CAMPs by direct secretion of proteins, or the release of CAMPs binding molecules from the host cell surface; membrane efflux pumps; and production of peptidases.
